UDP-alpha-D-xylose biosynthesis in Solidesulfovibrio magneticus RS-1

Class: Nucleotide-sugar biosynthesis. Proteins placed by automatic annotation (unreviewed entries).

Other members. Genes: DMR_38190 (C4XN07)
